A KEGG organism pathway
Organism: Dyadobacter fanqingshengii (Prokaryotes > Bacteria > Bacteroidota > Dyadobacter)
Derived from the reference map by orthology, which does not show that the pathway is active here.

Reactions
- 5-Fluoromuconolactone => 2-Maleylacetate. 5-Fluoromuconolactone + H2O <=> 2-Maleylacetate + Hydrofluoric acid (R08120, EC 3.1.1.45). Catalysed by carboxymethylenebutenolidase: NFI81_04430.
- 4-Fluoromuconolactone => 2-Maleylacetate. 4-Fluoromuconolactone + H2O <=> 2-Maleylacetate + Hydrofluoric acid (R08121, EC 3.1.1.45). Catalysed by carboxymethylenebutenolidase: NFI81_04430.

Name of this pathway: Fluorobenzoate degradation - Dyadobacter fanqingshengii
KEGG pathway dfq00364
Class: Metabolism > Xenobiotics biodegradation and metabolism
